Protein biosynthesis > ribosome biogenesis > small ribosomal subunit (SSU) > SSU proteome > component RPS29
Helianthus annuus, MapMan bin assignment (PLAZA 5.0)

Identifier: 17.1.3.1.31
Parent bin: Protein biosynthesis > ribosome biogenesis > small ribosomal subunit (SSU) > SSU proteome

Genes assigned to this bin (4):
- HanXRQChr16g0509051
- HanXRQChr03g0069971
- HanXRQChr09g0277011
- HanXRQChr04g0094531
